A KEGG organism pathway
Organism: Zobellella denitrificans (Prokaryotes > Bacteria > other Gammaproteobacteria > Zobellella)
Derived from the reference map by orthology, which does not show that the pathway is active here.

Reaction sequence 1:
1. D-Fructose 6-phosphate => D-Glucosamine 6-phosphate. L-Glutamine + D-Fructose 6-phosphate <=> L-Glutamate + D-Glucosamine 6-phosphate (R00768, EC 2.6.1.16). Catalysed by glutamine---fructose-6-phosphate transaminase (isomerizing): AN401_18960.
2. D-Glucosamine 6-phosphate <=> alpha-D-Glucosamine 1-phosphate. alpha-D-Glucosamine 1-phosphate <=> D-Glucosamine 6-phosphate (R02060, EC 5.4.2.10). Catalysed by phosphoglucosamine mutase: glmM (AN401_04980).
3. alpha-D-Glucosamine 1-phosphate => N-Acetyl-alpha-D-glucosamine 1-phosphate. Acetyl-CoA + alpha-D-Glucosamine 1-phosphate <=> CoA + N-Acetyl-alpha-D-glucosamine 1-phosphate (R05332, EC 2.3.1.157). Catalysed by bifunctional UDP-N-acetylglucosamine pyrophosphorylase / glucosamine-1-phosphate N-acetyltransferase: glmU (AN401_18970).
4. N-Acetyl-alpha-D-glucosamine 1-phosphate => UDP-N-acetyl-alpha-D-glucosamine. UTP + N-Acetyl-alpha-D-glucosamine 1-phosphate <=> Diphosphate + UDP-N-acetyl-alpha-D-glucosamine (R00416, EC 2.7.7.23). Catalysed by bifunctional UDP-N-acetylglucosamine pyrophosphorylase / glucosamine-1-phosphate N-acetyltransferase: glmU.
5. UDP-N-acetyl-alpha-D-glucosamine => UDP-N-acetyl-3-(1-carboxyvinyl)-D-glucosamine. Phosphoenolpyruvate + UDP-N-acetyl-alpha-D-glucosamine <=> UDP-N-acetyl-3-(1-carboxyvinyl)-D-glucosamine + Orthophosphate (R00660, EC 2.5.1.7). Catalysed by UDP-N-acetylglucosamine 1-carboxyvinyltransferase: AN401_16365.
6. UDP-N-acetyl-3-(1-carboxyvinyl)-D-glucosamine => UDP-N-acetylmuramate. UDP-N-acetylmuramate + NAD+ <=> UDP-N-acetyl-3-(1-carboxyvinyl)-D-glucosamine + NADH + H+ (R03191, EC 1.3.1.98). Catalysed by UDP-N-acetylmuramate dehydrogenase: AN401_01200. Alternatively: UDP-N-acetylmuramate + NADP+ <=> UDP-N-acetyl-3-(1-carboxyvinyl)-D-glucosamine + NADPH + H+ (R03192, EC 1.3.1.98). Catalysed by UDP-N-acetylmuramate dehydrogenase: AN401_01200.

Reaction sequence 2:
1. alpha-D-Glucose => alpha-D-Glucose 6-phosphate. ATP + alpha-D-Glucose <=> ADP + alpha-D-Glucose 6-phosphate (R01786, EC 2.7.1.2). Catalysed by glucokinase: AN401_08810, glk (AN401_10330).
2. alpha-D-Glucose 6-phosphate <=> D-Glucose 1-phosphate. D-Glucose 1-phosphate <=> alpha-D-Glucose 6-phosphate (R00959, EC 5.4.2.2). Catalysed by phosphoglucomutase: AN401_11490.
3. D-Glucose 1-phosphate <=> UDP-glucose. UTP + D-Glucose 1-phosphate <=> Diphosphate + UDP-glucose (R00289, EC 2.7.7.9). Catalysed by UTP--glucose-1-phosphate uridylyltransferase: AN401_06615.

Reaction sequence 3 (genes listed for only part of it):
1. 1,6-Anhydro-N-acetyl-beta-muramate => N-Acetylmuramic acid 6-phosphate. ATP + 1,6-Anhydro-N-acetyl-beta-muramate + H2O <=> ADP + N-Acetylmuramic acid 6-phosphate (R12755, EC 2.7.1.170). Catalysed by anhydro-N-acetylmuramic acid kinase: AN401_00615.
2. N-Acetylmuramic acid 6-phosphate => N-Acetylmuramate. N-Acetylmuramic acid 6-phosphate + H2O <=> N-Acetylmuramate + Orthophosphate (R11785, EC 3.1.3.105). Catalysed by N-acetyl-D-muramate 6-phosphate phosphatase: AN401_11935.
3. N-Acetylmuramate => N-Acetylmuramic acid alpha-1-phosphate. Reaction R11024. No gene is listed for this step.
4. N-Acetylmuramic acid alpha-1-phosphate => UDP-N-acetylmuramate. Reaction R11025. No gene is listed for this step.

Further reactions:
N-Acetyl-D-glucosamine => N-Acetyl-D-glucosamine 6-phosphate. ATP + N-Acetyl-D-glucosamine <=> ADP + N-Acetyl-D-glucosamine 6-phosphate (R01201, EC 2.7.1.59). Catalysed by N-acetylglucosamine kinase: AN401_05175.
UDP-glucose <=> UDP-alpha-D-galactose (R00291, EC 5.1.3.2). Catalysed by UDP-glucose 4-epimerase: AN401_12680.
D-Glucosamine 6-phosphate => D-Fructose 6-phosphate. D-Glucosamine 6-phosphate + H2O <=> D-Fructose 6-phosphate + Ammonia (R00765, EC 3.5.99.6). Catalysed by glucosamine-6-phosphate deaminase: nagB (AN401_11190).
N-Acetyl-D-glucosamine 6-phosphate => D-Glucosamine 6-phosphate. N-Acetyl-D-glucosamine 6-phosphate + H2O <=> D-Glucosamine 6-phosphate + Acetate (R02059, EC 3.5.1.25). Catalysed by N-acetylglucosamine-6-phosphate deacetylase: nagA (AN401_11195).
N-Acetyl-D-glucosamine => N-Acetyl-D-glucosamine 6-phosphate. Protein N(pi)-phospho-L-histidine + N-Acetyl-D-glucosamine <=> Protein histidine + N-Acetyl-D-glucosamine 6-phosphate (R05199, EC 2.7.1.193). Catalysed by sugar PTS system EIIA component: AN401_03785; N-acetylglucosamine PTS system EIICBA or EIICB component: AN401_11185.
Chitobiose => N-Acetyl-D-glucosamine. Chitobiose + H2O <=> 2 N-Acetyl-D-glucosamine (R00022, EC 3.2.1.52). Catalysed by beta-N-acetylhexosaminidase: AN401_12275.
N-Acetylmuramic acid 6-phosphate <=> N-Acetyl-D-glucosamine 6-phosphate. (R)-Lactate + N-Acetyl-D-glucosamine 6-phosphate <=> N-Acetylmuramic acid 6-phosphate + H2O (R08555, EC 4.2.1.126). Catalysed by N-acetylmuramic acid 6-phosphate etherase: murQ (AN401_00610).
N-Acetylmuramate => N-Acetylmuramic acid 6-phosphate. N-Acetylmuramate + Protein N(pi)-phospho-L-histidine <=> N-Acetylmuramic acid 6-phosphate + Protein histidine (R08559, EC 2.7.1.192). Catalysed by sugar PTS system EIIA component: AN401_03785.
alpha-D-Glucose 6-phosphate <=> beta-D-Fructose 6-phosphate (R02740, EC 5.3.1.9). Catalysed by glucose-6-phosphate isomerase: pgi (AN401_15825).
alpha-D-Glucose 6-phosphate <=> D-Fructose 6-phosphate (R13199, EC 5.3.1.9). Catalysed by glucose-6-phosphate isomerase: pgi.
D-Glucose 1-phosphate => dTDP-glucose. dTTP + D-Glucose 1-phosphate <=> Diphosphate + dTDP-glucose (R02328, EC 2.7.7.24). Catalysed by glucose-1-phosphate thymidylyltransferase: AN401_12740.
D-Fructose => D-Fructose 6-phosphate. ATP + D-Fructose <=> ADP + D-Fructose 6-phosphate (R00760, EC 2.7.1.4). Catalysed by fructokinase: AN401_12335.
D-Glucose => alpha-D-Glucose 6-phosphate. Protein N(pi)-phospho-L-histidine + D-Glucose <=> Protein histidine + alpha-D-Glucose 6-phosphate (R02738, EC 2.7.1.199). Catalysed by sugar PTS system EIIA component: AN401_03785; glucose PTS system EIICB or EIICBA component: AN401_02470.

This pathway is Amino sugar and nucleotide sugar metabolism - Zobellella denitrificans.
KEGG pathway zdf00520
Class: Metabolism > Glycan biosynthesis and metabolism

Modules complete in this genome:
UDP-Glc biosynthesis, Glc => UDP-Glc (M00549)
UDP-GlcNAc biosynthesis, prokaryotes, Fru-6P => UDP-GlcNAc (M00909)
UDP-MurNAc biosynthesis, Fru-6P => UDP-MurNAc (M00995)
